# DNA replication - Mycoplasmopsis bovigenitalium
KEGG pathway mbov03030
Organism: Mycoplasmopsis bovigenitalium (Prokaryotes > Bacteria > Mycoplasmatota > Mycoplasmopsis)
Derived from the reference map by orthology, which does not show that the pathway is active here.
Class: Genetic Information Processing > Replication and repair

A complex network of interacting proteins and enzymes is required for DNA replication. Generally, DNA replication follows a multistep enzymatic pathway. At the DNA replication fork, a DNA helicase (DnaB or MCM complex) precedes the DNA synthetic machinery and unwinds the duplex parental DNA in cooperation with the SSB or RPA. On the leading strand, replication occurs continuously in a 5 to 3 direction, whereas on the lagging strand, DNA replication occurs discontinuously by synthesis and joining of short Okazaki fragments. In prokaryotes, the leading strand replication apparatus consists of a DNA polymerase (pol III core), a sliding clamp (beta), and a clamp loader (gamma delta complex). The DNA primase (DnaG) is needed to form RNA primers. Normally, during replication of the lagging-strand DNA template, an RNA primer is removed either by an RNase H or by the 5 to 3 exonuclease activity of DNA pol I, and the DNA ligase joins the Okazaki fragments. In eukaryotes, three DNA polymerases (alpha, delta, and epsilon) have been identified. DNA primase forms a permanent complex with DNA polymerase alpha. PCNA and RFC function as a clamp and a clamp loader. FEN 1 and RNase H1 remove the RNA from the Okazaki fragments and DNA ligase I joins the DNA.

Genes
* MBVG596_0487: DNA polymerase III subunit alpha [K02337; EC 2.7.7.7]
* MBVG596_0822: PolC-type DNA polymerase III [K03763; EC 2.7.7.7]
* MBVG596_0556: DNA polymerase III, subunit gamma and tau [K02343; EC 2.7.7.7]
* MBVG596_0561: DNA polymerase III subunit delta' [K02341; EC 2.7.7.7]
* MBVG596_0212: DNA polymerase III, delta subunit [K02340; EC 2.7.7.7]
* MBVG596_0713: DNA polymerase III subunit beta [K02338; EC 2.7.7.7]
* MBVG596_1020: replicative DNA helicase [K02314; EC 5.6.2.3]
* MBVG596_0341: DNA primase [K02316; EC 2.7.7.101]
* MBVG596_1140: single-stranded DNA-binding protein [K03111]
* MBVG596_0724: ribonuclease HIII [K03470; EC 3.1.26.4]
* MBVG596_0770: ribonuclease HII [K03470; EC 3.1.26.4]
* MBVG596_0161: DNA ligase (NAD(+)) LigA [K01972; EC 6.5.1.2]
